Ribosome 30S subunit in Clostridium saccharolyticum WM1

Genome GCF_000144625.1 (Clostridia); 19 of 21 orthologous groups present.

- RpsA, Ribosomal protein S1 (COG0539): CLOSA_RS04955 (WP_013271674.1, 366 aa), CLOSA_RS20545 (WP_085952064.1, 296 aa)
- RpsB, Ribosomal protein S2 (COG0052): CLOSA_RS09325 (WP_013272518.1, 246 aa)
- RpsC, Ribosomal protein S3 (COG0092): CLOSA_RS18925 (WP_013274334.1, 218 aa)
- RpsD, Ribosomal protein S4 or related protein (COG0522): CLOSA_RS18820 (WP_013274315.1, 197 aa)
- RpsE, Ribosomal protein S5 (COG0098): CLOSA_RS18870 (WP_013274324.1, 169 aa)
- RpsF, Ribosomal protein S6 (COG0360): CLOSA_RS01240 (WP_013270971.1, 95 aa)
- RpsG, Ribosomal protein S7 (COG0049): CLOSA_RS19030 (WP_013274355.1, 156 aa)
- RpsH, Ribosomal protein S8 (COG0096): CLOSA_RS18885 (WP_013274327.1, 133 aa)
- RpsI, Ribosomal protein S9 (COG0103): CLOSA_RS18765 (WP_013274305.1, 130 aa)
- RpsJ, Ribosomal protein S10 (COG0051): CLOSA_RS18960 (WP_013274341.1, 105 aa)
- RpsK, Ribosomal protein S11 (COG0100): CLOSA_RS18825 (WP_006771855.1, 133 aa)
- RpsL, Ribosomal protein S12 (COG0048): CLOSA_RS19035 (WP_013274356.1, 139 aa)
- RpsM, Ribosomal protein S13 (COG0099): CLOSA_RS18830 (WP_013274316.1, 122 aa)
- RpsO, Ribosomal protein S15P/S13E (COG0184): CLOSA_RS15230 (WP_013273657.1, 88 aa)
- RpsP, Ribosomal protein S16 (COG0228): CLOSA_RS10645 (WP_013272775.1, 80 aa)
- RpsQ, Ribosomal protein S17 (COG0186): CLOSA_RS18910 (WP_013274331.1, 84 aa)
- RpsR, Ribosomal protein S18 (COG0238): CLOSA_RS01250 (WP_013270973.1, 88 aa)
- RpsS, Ribosomal protein S19 (COG0185): CLOSA_RS18935 (WP_013274336.1, 93 aa)
- RpsT, Ribosomal protein S20 (COG0268): CLOSA_RS04515 (WP_013271587.1, 87 aa)
Not found in this genome: RpsN (COG0199), RpsU (COG0828)
